One subsystem of Gut microbiome atlas model msp_0770, a genome-scale metabolic model of unclassified Lachnoclostridium (metagenomic species pangenome msp_0770): 8 reactions.
The model file names no subsystems; reactions are grouped by the subsystem or pathway that their identifiers have in BiGG, VMH, KEGG or MetaCyc, so a group may be only a fragment of its pathway.

1. ATP:pyridoxal 5'-phosphotransferase, EC 2.7.1.35
   ATP + Pyridoxal => ADP + Pyridoxal phosphate  (cytosol)

2. Pyridoxine:NADP+ 4-oxidoreductase, EC 1.1.1.65
   NADPH + H+ + Pyridoxal => NADP + Pyridoxol  (cytosol)

3. ATP:pyridoxal 5'-phosphotransferase, EC 2.7.1.35
   ATP + Pyridoxol => ADP + Pyridoxine phosphate  (cytosol)

4. ATP:pyridoxal 5'-phosphotransferase, EC 2.7.1.35
   ATP + PM => ADP + Pyridoxamine phosphate  (cytosol)

5. O-Phospho-4-hydroxy-L-threonine:2-oxoglutarate aminotransferase, EC 2.6.1.52
   2-Oxoglutarate + 4-(Phosphonooxy)-threonine <=> L-Glutamate + 2-Oxo-3-hydroxy-4-phosphobutanoate  (cytosol)

6. O-Phospho-4-hydroxy-L-threonine phospho-lyase (adding water), EC 4.2.3.1
   H2O + 4-(Phosphonooxy)-threonine => Phosphate + H+ + 4-Hydroxy-L-threonine  (cytosol)

7. NAD-dependent threonine 4-phosphate dehydrogenase, EC 1.1.1.262
   NAD + 4-(Phosphonooxy)-threonine <=> NADH + H+ + 2-Amino-3-oxo-4-phosphonooxybutyrate  (cytosol)

8. rxn05116
   H+ + 2-Amino-3-oxo-4-phosphonooxybutyrate => CO2 + 3-Amino-2-oxopropyl phosphate  (cytosol)

Subsystem: Vitamin B6 metabolism